ABC transporters - Candidatus Thiodictyon syntrophicum
KEGG pathway tsy02010
Organism: Candidatus Thiodictyon syntrophicum (Prokaryotes > Bacteria > other Gammaproteobacteria > Thiodictyon)
Genes are placed on KEGG's reference pathway by orthology. The organism may not use every step.
Only part of this genome's gene assignments is listed here.
Class: Environmental Information Processing > Membrane transport

[Interactions and regulation (reference wiring, genes placed by orthology)]
Sulfate/Thiosulfate is linked to THSYN_05035 [cysA] (relation type not given).
Orthophosphate is linked to the complex of THSYN_05745 [pstB]/THSYN_30845 [pstB] + THSYN_30840 [pstA] + THSYN_30730 [pstS] (relation type not given).
Lipopolysaccharide is linked to the complex of THSYN_07135 [wzt]/THSYN_25025 [wzt]/THSYN_28840 [wzt] + THSYN_25090 [wzm] (relation type not given).
L-Glutamate/L-Aspartate is linked to artP (relation type not given).
Fe3+ is linked to the complex of THSYN_04615 [afuC]/THSYN_14480 [afuC]/THSYN_32035 [afuC] + THSYN_32025 [afuA] (relation type not given).
Molybdate is linked to THSYN_09640 [modC] (relation type not given).
Putrescine is linked to THSYN_07850 [potG] (relation type not given).
Lipopolysaccharide is linked to THSYN_02040 [lptB] (relation type not given).
Heme is linked to THSYN_22385 [ccmA] (relation type not given).
Maltose/Maltodextrin is linked to malG (relation type not given).
L-Valine/L-Leucine/L-Isoleucine is linked to the complex of THSYN_19460 [livF]/THSYN_30350 [livF] + THSYN_19455 [livG] + THSYN_19450 [livM] + THSYN_19445 [livH] + THSYN_19440 [livK]/THSYN_26960 [livK] (relation type not given).
Urea is linked to THSYN_07955 [urtD] (relation type not given).
Zinc cation is linked to the complex of THSYN_27565 [znuC] + THSYN_27570 [znuB] (relation type not given).
Cobalt ion is linked to the complex of THSYN_19100 [cbiM] + THSYN_31885 [cbiO] (relation type not given).
Nickel is linked to the complex of THSYN_19100 [cbiM] + THSYN_31885 [cbiO] (relation type not given).

[Genes]
THSYN_19455: ABC transporter ATP-binding protein [K01995]
THSYN_19460: ABC transporter ATP-binding protein [K01996]
THSYN_30350: ABC transporter ATP-binding protein [K01996]
THSYN_19445: branched-chain amino acid ABC transporter permease [K01997]
THSYN_19450: ABC transporter ATP-binding protein [K01998]
THSYN_19440: branched chain amino acid ABC transporter substrate-binding protein [K01999]
THSYN_26960: ABC transporter substrate-binding protein [K01999]
THSYN_31885: cobalt ABC transporter ATP-binding protein [K02006]
THSYN_19100: cobalamin biosynthesis protein CbiM [K02007]
THSYN_04615: hypothetical protein [K02010; EC 7.2.2.7]
THSYN_14480: hypothetical protein [K02010; EC 7.2.2.7]
THSYN_32035: hypothetical protein [K02010; EC 7.2.2.7]
THSYN_32025: iron ABC transporter substrate-binding protein [K02012]
THSYN_09640: molybdenum ABC transporter ATP-binding protein [K02017; EC 7.3.2.5]
THSYN_05745: phosphate ABC transporter ATP-binding protein [K02036; EC 7.3.2.1]
THSYN_30845: phosphate ABC transporter ATP-binding protein [K02036; EC 7.3.2.1]
THSYN_30840: phosphate ABC transporter, permease protein PstA [K02038]
THSYN_30730: phosphate ABC transporter substrate-binding protein PstS [K02040]
THSYN_05035: sulfate ABC transporter ATP-binding protein [K02045; EC 7.3.2.3]
THSYN_22385: heme ABC exporter ATP-binding protein CcmA [K02193; EC 7.6.2.5]
THSYN_02040: LPS export ABC transporter ATP-binding protein [K06861; EC 7.5.2.5]
THSYN_25090: phosphate ABC transporter permease [K09690]
THSYN_07135: hypothetical protein [K09691; EC 7.5.2.14]
THSYN_25025: hypothetical protein [K09691; EC 7.5.2.14]
THSYN_28840: hypothetical protein [K09691; EC 7.5.2.14]
THSYN_27570: hypothetical protein [K09816]
THSYN_27565: ABC transporter [K09817; EC 7.2.2.20]
artP (THSYN_10920): arginine transporter ATP-binding subunit [K10004; EC 7.4.2.1]
malG (THSYN_00290): maltose/maltodextrin transport system permease protein [K10110]
THSYN_07850: polyamine ABC transporter ATP-binding protein [K11076; EC 7.6.2.16]
THSYN_24630: lipid A export permease/ATP-binding protein MsbA [K11085; EC 7.5.2.6]
THSYN_07955: urea ABC transporter ATP-binding protein UrtD [K11962]
THSYN_05020: ABC transporter permease [K23163]
THSYN_24210: metal ABC transporter permease [K24821]
